# beta-Alanine metabolism - Legionella israelensis
KEGG pathway lib00410
Organism: Legionella israelensis (Prokaryotes > Bacteria > other Gammaproteobacteria > Legionella)
Projected from a reference pathway through KEGG orthologs, so not all of it need apply to this organism.
Class: Metabolism > Metabolism of other amino acids

## Reactions
* Propenoyl-CoA <=> 3-Hydroxypropionyl-CoA. 3-Hydroxypropionyl-CoA <=> Propenoyl-CoA + H2O (R03045, EC 4.2.1.17). Catalysed by 3-hydroxyacyl-CoA dehydrogenase / enoyl-CoA hydratase / 3-hydroxybutyryl-CoA epimerase: E4T55_01675.
* 3-Oxopropanoate => Acetyl-CoA. 3-Oxopropanoate + CoA + NAD+ <=> Acetyl-CoA + CO2 + NADH + H+ (R00705, EC 1.2.1.18, 1.2.1.27). Catalysed by malonate-semialdehyde dehydrogenase (acetylating) / methylmalonate-semialdehyde dehydrogenase: E4T55_08260.
* 3-Oxopropanoate => Acetyl-CoA. 3-Oxopropanoate + CoA + NADP+ <=> Acetyl-CoA + CO2 + NADPH + H+ (R00706, EC 1.2.1.18). Catalysed by malonate-semialdehyde dehydrogenase (acetylating) / methylmalonate-semialdehyde dehydrogenase: E4T55_08260.
* beta-Alanine => Pantothenate. ATP + (R)-Pantoate + beta-Alanine <=> AMP + Diphosphate + Pantothenate (R02473, EC 6.3.2.1). Catalysed by pantoate--beta-alanine ligase: panC (E4T55_09740).
* L-Aspartate => beta-Alanine. L-Aspartate <=> beta-Alanine + CO2 (R00489, EC 4.1.1.11). Catalysed by aspartate 1-decarboxylase: E4T55_01105.
* 3-Aminopropanal => beta-Alanine. 3-Aminopropanal + NAD+ + H2O <=> beta-Alanine + NADH + H+ (R00904, EC 1.2.1.3). Catalysed by aldehyde dehydrogenase (NAD+): E4T55_14000.
* 4-Aminobutyraldehyde => 4-Aminobutanoate. 4-Aminobutyraldehyde + NAD+ + H2O <=> 4-Aminobutanoate + NADH + H+ (R02549, EC 1.2.1.3). Catalysed by aldehyde dehydrogenase (NAD+): E4T55_14000.
